Vesicle trafficking > Golgi-ER retrograde trafficking > protein cargo receptor activities > K/HDEL-signature cargo receptor (ERD2)
Aegilops tauschii, MapMan bin assignment (PLAZA 5.0)

Identifier: 22.2.2.4
Parent bin: Vesicle trafficking > Golgi-ER retrograde trafficking > protein cargo receptor activities

Genes assigned to this bin (2):
- AET5Gv21179300
- AET1Gv20834700
